Organism: Saitoella complicata NRRL Y-17804. Proteins placed by automatic annotation (unreviewed entries).

Other members. Genes: G7K_2089-t1 (A0A0E9NDL9)

Pathway: N-glycan degradation (glycan metabolism) in Saitoella complicata NRRL Y-17804.
